Protein modification > phosphorylation > protein serine/threonine phosphatase superfamily > PPM/PP2C Mn/Mg-dependent phosphatase families > clade J phosphatase
Sorghum bicolor, MapMan bin assignment (PLAZA 5.0)

Identifier: 18.4.25.2.10
Parent bin: Protein modification > phosphorylation > protein serine/threonine phosphatase superfamily > PPM/PP2C Mn/Mg-dependent phosphatase families

Genes assigned to this bin (1):
- LOC8062675 (uncharacterized LOC8062675)
